# Rpa2
Organism: Mus musculus (translated from human by orthology)
Modification: phosphorylation
Evidence: text mining, prediction, high-throughput screens or automatic expansion of pathway diagrams; not curated as such by hand; the effect may be indirect
Protein name: Replication protein A 32 kDa subunit

Proteins and sites reported downstream:
1. Chek1: Ser296 [RLIMS-P; PMID 25249630]
2. H2ax: Ser140 [REACH; PMID 26183880]
3. Rpa2: Ser4 [REACH; PMID 31913317]; Ser8 [REACH; PMID 31913317]